UDP-alpha-D-xylose biosynthesis in Petrimonas mucosa

Class: Nucleotide-sugar biosynthesis. Proteins placed by automatic annotation (unreviewed entries).

Other members. Genes: ING2E5A_2687 (A0A1G4GAA7), ING2E5A_2746 (A0A1G4GAN0)
